Organism: Lentzea albidocapillata. Proteins placed by automatic annotation (unreviewed entries).

Sub-pathway: prephenate from chorismate
Step 1 of 1: chorismate mutase (EC 5.4.99.5). Genes: SAMN05660733_06080 (A0A1W2FG13)
  chorismate = prephenate [RHEA:13897]

Pathway: prephenate biosynthesis (metabolic intermediate biosynthesis) in Lentzea albidocapillata.
